L-phenylalanine biosynthesis in Paecilomyces variotii No. 5

Class: Amino-acid biosynthesis. Proteins placed by automatic annotation (unreviewed entries).

Sub-pathway: phenylpyruvate from prephenate
Step 1 of 1: prephenate dehydratase (EC 4.2.1.51). Genes: PVAR5_4473 (V5G4K8)
  prephenate + H(+) = 3-phenylpyruvate + CO2 + H2O [RHEA:21648]
